One subsystem of AGORA2 Dialister micraerophilus DSM 19965, a genome-scale metabolic model of Dialister micraerophilus DSM 19965, version 2.01: 5 reactions and 3 genes.

1. Erythrose 4-phosphate dehydrogenase, EC 1.2.1.72
   D-Erythrose 4-phosphate + Water + Nicotinamide adenine dinucleotide ⇌ 4-Phospho-D-erythronate + 2 proton + Nicotinamide adenine dinucleotide - reduced  (cytosol)
   Genes: HMPREF9083_RS05725

2. Pyridoxine biosynthesis glutamine amidotransferase, EC 2.4.2.-
   Glyceraldehyde 3-phosphate + L-glutamine + D-ribulose 5-phosphate(2-) → L-glutamate + 3 Water + proton + hydrogenphosphate + Pyridoxal 5-phosphate  (cytosol)
   Genes: HMPREF9083_RS02785

3. Pyridoxamine Kinase, EC 2.7.1.35
   ATP + Pyridoxamine → ADP + proton + Pyridoxamine 5-phosphate  (cytosol)
   Genes: HMPREF9083_RS03760

4. Pyridoxal Kinase, EC 2.7.1.35
   ATP + Pyridoxal → ADP + proton + Pyridoxal 5-phosphate  (cytosol)
   Genes: HMPREF9083_RS03760

5. Pyridoxine Kinase, EC 2.7.1.35
   ATP + Pyridoxine → ADP + proton + Pyridoxine 5-phosphate  (cytosol)
   Genes: HMPREF9083_RS03760

Subsystem: Vitamin B6 metabolism